Organism: Trichophyton soudanense CBS 452.61. Proteins placed by automatic annotation (unreviewed entries).

Other members. Genes: H105_07448 (A0A022XHF2), H105_02698 (A0A022XZK5), H105_00349 (A0A022Y6S5)

Pathway: protein sumoylation (protein modification) in Trichophyton soudanense CBS 452.61.
